A KEGG organism pathway
Organism: Borrelia turcica (Prokaryotes > Bacteria > Spirochaetota > Borrelia)
Projected from a reference pathway through KEGG orthologs, so not all of it need apply to this organism.

Genes:
rpoB (DB313_01980): DNA-directed RNA polymerase subunit beta [K03043; EC 2.7.7.6]
rpoC (DB313_01975): DNA-directed RNA polymerase subunit beta' [K03046; EC 2.7.7.6]
DB313_02635: DNA-directed RNA polymerase subunit alpha [K03040; EC 2.7.7.6]

This pathway is RNA polymerase - Borrelia turcica.
KEGG pathway btur03020
Class: Genetic Information Processing > Transcription
